One subsystem of EMBL GEMs Paenirhodobacter enshiensis DW2 9, a genome-scale metabolic model of Paenirhodobacter enshiensis DW2 9: 69 reactions and 69 genes.
The model file names no subsystems; reactions are grouped by the subsystem or pathway that their identifiers have in BiGG, VMH, KEGG or MetaCyc, so a group may be only a fragment of its pathway.

reaction | equation | compartment | EC | gene rule | PMID
2 Phosphoglycolate transport inout via proton symport | H+ [extracellular space] + 2-Phosphoglycolate [extracellular space] <=> 2-Phosphoglycolate [cytosol] + H+ [cytosol] | several | - | - | -
3  AMP transport inout via proton symport | 3'-AMP [extracellular space] + H+ [extracellular space] <=> H+ [cytosol] + 3'-AMP [cytosol] | several | - | - | -
3  CMP transport in via proton symport | 3'-cmp [extracellular space] + H+ [extracellular space] <=> H+ [cytosol] + 3'-cmp [cytosol] | several | - | - | -
Guanosine 3  phsophate transport inout via proton symport | 3'-GMP [extracellular space] + H+ [extracellular space] <=> H+ [cytosol] + 3'-GMP [cytosol] | several | - | - | -
3  UMP transport in via proton symport | 3'-UMP [extracellular space] + H+ [extracellular space] <=> H+ [cytosol] + 3'-UMP [cytosol] | several | - | - | -
L-alanine transport via ABC system | ATP [cytosol] + H2O [cytosol] + L-Alanine [extracellular space] => ADP [cytosol] + L-Alanine [cytosol] + H+ [cytosol] + Phosphate [cytosol] | several | - | WP_036634935.1 and WP_036634939.1 and WP_036636519.1 and WP_036636688.1 and WP_036638833.1 | -
L asparagine reversible transport via proton symport | L-Asparagine [extracellular space] + H+ [extracellular space] <=> L-Asparagine [cytosol] + H+ [cytosol] | several | - | - | -
R R  butanediol transport | R R 2 3 Butanediol [cytosol] <=> R R 2 3 Butanediol [extracellular space] | several | - | - | -
Butanesulfonate transport via ABC system | ATP [cytosol] + H2O [cytosol] + Butanesulfonate [extracellular space] => ADP [cytosol] + H+ [cytosol] + Phosphate [cytosol] + Butanesulfonate [cytosol] | several | - | - | -
Cadmium transport out via ABC system | ATP [cytosol] + Cadmium [cytosol] + H2O [cytosol] => ADP [cytosol] + H+ [cytosol] + Phosphate [cytosol] + Cadmium [extracellular space] | several | 3.6.3.46 | WP_081880363.1 | -
Choline sulfate transport in via ABC system | ATP [cytosol] + H2O [cytosol] + Choline sulfate [extracellular space] => ADP [cytosol] + H+ [cytosol] + Phosphate [cytosol] + Choline sulfate [cytosol] | several | - | - | -
Citrate transport in via Ni complex | Citrate [extracellular space] + H+ [extracellular space] + Nickel [extracellular space] => Citrate [cytosol] + H+ [cytosol] + Nickel [cytosol] | several | - | - | -
Chromate transport out via proton antiport | H+ [extracellular space] + Chromate [cytosol] => H+ [cytosol] + Chromate [extracellular space] | several | - | - | -
Dextrin transport in via proton symport | H+ [extracellular space] + Dextrin [extracellular space] => H+ [cytosol] + Dextrin [cytosol] | several | - | - | -
Dipeptide transport via ABC system  cgly | ATP [cytosol] + H2O [cytosol] + Cys-Gly [extracellular space] => ADP [cytosol] + Cys-Gly [cytosol] + H+ [cytosol] + Phosphate [cytosol] | several | - | WP_036633806.1 and WP_036637279.1 and WP_036638089.1 and WP_051909758.1 | -
Ethanolamine transport inout via proton symport | Ethanolamine [extracellular space] + H+ [extracellular space] => Ethanolamine [cytosol] + H+ [cytosol] | several | - | WP_036636992.1 | -
Ethanesulfonate transport via ABC system | ATP [cytosol] + H2O [cytosol] + Ethanesulfonate [extracellular space] => ADP [cytosol] + H+ [cytosol] + Phosphate [cytosol] + Ethanesulfonate [cytosol] | several | - | - | -
Iron (II) transport via ABC system | ATP [cytosol] + H2O [cytosol] + Fe2+ [extracellular space] => ADP [cytosol] + Fe2+ [cytosol] + H+ [cytosol] + Phosphate [cytosol] | several | - | WP_036636181.1 and WP_036636965.1 | -
Iron (III) transport via ABC system | ATP [cytosol] + H2O [cytosol] + Fe3+ [extracellular space] => ADP [cytosol] + Fe3+ [cytosol] + H+ [cytosol] + Phosphate [cytosol] | several | 3.6.3.30 | WP_036636181.1 and WP_036636965.1 | -
Ferric iron uptake, plasma membrane | Fe3+ [extracellular space] => Fe3+ [cytosol] | several | - | WP_036635368.1 and WP_036635373.1 and WP_051909459.1 | -
D-fructose transport via PEP:Pyr PTS | Phosphoenolpyruvate [cytosol] + D-Fructose [extracellular space] => D-Fructose 1-phosphate [cytosol] + Pyruvate [cytosol] | several | - | WP_036635188.1 | -
Fumarate reversible transport via symport | Fumarate [extracellular space] + H+ [extracellular space] <=> Fumarate [cytosol] + H+ [cytosol] | several | - | WP_036634576.1 | -
D-galactonate transport via proton symport, reversible | D-Galactonate [extracellular space] + H+ [extracellular space] <=> D-Galactonate [cytosol] + H+ [cytosol] | several | - | - | -
D-glucose transport via ABC system | ATP [cytosol] + H2O [cytosol] + D-Glucose [extracellular space] => ADP [cytosol] + D-Glucose [cytosol] + H+ [cytosol] + Phosphate [cytosol] | several | 3.6.3.17 | WP_036637269.1 and WP_036637569.1 and WP_081880377.1 | -
D-gluconate transport via proton symport, reversible | D-Gluconate [extracellular space] + H+ [extracellular space] <=> D-Gluconate [cytosol] + H+ [cytosol] | several | - | - | -
D-glucuronate transport via proton symport, reversible | D-Glucuronate [extracellular space] + H+ [extracellular space] <=> D-Glucuronate [cytosol] + H+ [cytosol] | several | - | - | -
L-glutamine transport via ABC system | ATP [cytosol] + H2O [cytosol] + L-Glutamine [extracellular space] => ADP [cytosol] + L-Glutamine [cytosol] + H+ [cytosol] + Phosphate [cytosol] | several | 3.6.3.21 | WP_036637800.1 and WP_036638647.1 and WP_036638651.1 | -
L-glutamate transport via ABC system | ATP [cytosol] + H2O [cytosol] + L-Glutamate [extracellular space] => ADP [cytosol] + L-Glutamate [cytosol] + H+ [cytosol] + Phosphate [cytosol] | several | 3.6.3.21 | WP_036636955.1 and WP_036636957.1 | -
Glycine transport via ABC system | ATP [cytosol] + H2O [cytosol] + Glycine [periplasm] => ADP [cytosol] + Glycine [cytosol] + H+ [cytosol] + Phosphate [cytosol] | several | - | WP_036634511.1 and WP_036634513.1 and WP_036634515.1 and WP_036634518.1 | -
Glycine betaine transport via proton symport, reversible | Glycine betaine [extracellular space] + H+ [extracellular space] <=> Glycine betaine [cytosol] + H+ [cytosol] | several | - | - | -
Sn-Glycerol 3-phosphate transport via ABC system | ATP [cytosol] + H2O [cytosol] + Glycerol 3-phosphate [extracellular space] => ADP [cytosol] + Glycerol 3-phosphate [cytosol] + H+ [cytosol] + Phosphate [cytosol] | several | 3.6.3.20 | (WP_036637262.1 and WP_036637265.1 and WP_036637267.1) or (WP_036637957.1 and WP_036637959.1 and WP_036637962.1 and WP_081880383.1) | -
Hexadecanoate transport via proton symport | H+ [periplasm] + Hexadecanoate (n-C16:0) [periplasm] => H+ [cytosol] + Hexadecanoate (n-C16:0) [cytosol] | several | - | WP_036635668.1 | -
Hexanesulfonate transport via ABC system | ATP [cytosol] + H2O [cytosol] + Hexanesulfonate [extracellular space] => ADP [cytosol] + H+ [cytosol] + Phosphate [cytosol] + Hexanesulfonate [cytosol] | several | - | - | -
Mercury transport | Hg2+ [extracellular space] <=> Hg2+ [cytosol] | several | - | - | -
L-histidine transport via ABC system | ATP [cytosol] + H2O [cytosol] + L-Histidine [extracellular space] => ADP [cytosol] + H+ [cytosol] + L-Histidine [cytosol] + Phosphate [cytosol] | several | 3.6.3.21 | WP_036633971.1 and WP_036634984.1 and WP_036634986.1 and WP_081880216.1 | -
Indoleacetaldehyde transport  extracellular | Indole 3 acetaldehyde [cytosol] <=> Indole 3 acetaldehyde [extracellular space] | several | - | - | -
L-isoleucine transport via ABC system | ATP [cytosol] + H2O [cytosol] + L-Isoleucine [extracellular space] => ADP [cytosol] + H+ [cytosol] + L-Isoleucine [cytosol] + Phosphate [cytosol] | several | - | WP_036634935.1 and WP_036634939.1 and WP_036636519.1 and WP_036636688.1 and WP_036638833.1 | -
Inositol transport in via proton symport | H+ [extracellular space] + Myo-Inositol [extracellular space] <=> H+ [cytosol] + Myo-Inositol [cytosol] | several | - | - | -
Isethionate transport via ABC system | ATP [cytosol] + H2O [cytosol] + Isethionate [extracellular space] => ADP [cytosol] + H+ [cytosol] + Phosphate [cytosol] + Isethionate [cytosol] | several | - | - | -
Potassium ABC transporter | ATP [cytosol] + H2O [cytosol] + Potassium [extracellular space] => ADP [cytosol] + H+ [cytosol] + Potassium [cytosol] + Phosphate [cytosol] | several | 3.6.3.12 | WP_036638375.1 and WP_036638471.1 and WP_081880404.1 | -
L-leucine transport via ABC system | ATP [cytosol] + H2O [cytosol] + L-Leucine [extracellular space] => ADP [cytosol] + H+ [cytosol] + L-Leucine [cytosol] + Phosphate [cytosol] | several | - | WP_036634935.1 and WP_036634939.1 and WP_036636519.1 and WP_036636688.1 and WP_036638833.1 | -
L lysine transport out via proton antiport reversible | L-Lysine [cytosol] + H+ [extracellular space] => H+ [cytosol] + L-Lysine [extracellular space] | several | - | WP_051909431.1 | -
L malate reversible transport via proton symport | H+ [extracellular space] + L-Malate [extracellular space] <=> H+ [cytosol] + L-Malate [cytosol] | several | - | WP_036634576.1 | -
Malate transport via diffusion (periplasm to cytosol) | H+ [periplasm] + L-Malate [periplasm] <=> H+ [cytosol] + L-Malate [cytosol] | several | - | - | -
Maltose transport via ABC system | ATP [cytosol] + H2O [cytosol] + Maltose [extracellular space] => ADP [cytosol] + H+ [cytosol] + Maltose [cytosol] + Phosphate [cytosol] | several | 3.6.3.19 | WP_036637269.1 and WP_036637569.1 and WP_081880377.1 | -
MALTHPabc | ATP [cytosol] + H2O [cytosol] + Maltoheptaose [extracellular space] => ADP [cytosol] + H+ [cytosol] + Maltoheptaose [cytosol] + Phosphate [cytosol] | several | - | WP_036637269.1 and WP_036637569.1 and WP_081880377.1 | -
MAN1P transport inout via proton symport | H+ [extracellular space] + D-Mannose 1-phosphate [extracellular space] <=> H+ [cytosol] + D-Mannose 1-phosphate [cytosol] | several | - | - | -
L-methionine transport via ABC system | ATP [cytosol] + H2O [cytosol] + L-Methionine [extracellular space] => ADP [cytosol] + H+ [cytosol] + L-Methionine [cytosol] + Phosphate [cytosol] | several | - | WP_036636257.1 and WP_036636258.1 and WP_036636259.1 | -
Magnesium transport in/out via permease (no H+) | Magnesium [extracellular space] => Magnesium [cytosol] | several | - | WP_036634115.1 | -
Manganese transport in via proton symport | H+ [extracellular space] + Mn2+ [extracellular space] => H+ [cytosol] + Mn2+ [cytosol] | several | - | WP_036639234.1 | -
Nitrate transport in via nitrite antiport | Nitrite [cytosol] + Nitrate [extracellular space] => Nitrate [cytosol] + Nitrite [extracellular space] | several | - | - | -
Octadecanoate transport via proton symport | H+ [periplasm] + Octadecanoate (n-C18:0) [periplasm] => H+ [cytosol] + Octadecanoate (n-C18:0) [cytosol] | several | - | - | -
Octadecenoate transport via proton symport | H+ [periplasm] + Octadecenoate (n-C18:1) [periplasm] => H+ [cytosol] + Octadecenoate (n-C18:1) [cytosol] | several | - | - | -
Phosphate transport via ABC system | ATP [cytosol] + H2O [cytosol] + Phosphate [extracellular space] => ADP [cytosol] + H+ [cytosol] + 2 Phosphate [cytosol] | several | 3.6.3.27 | WP_036635470.1 or (WP_036635470.1 and WP_036635472.1 and WP_036635474.1 and WP_036635476.1) | -
Putrescine transport via ABC system | ATP [cytosol] + H2O [cytosol] + Putrescine [extracellular space] => ADP [cytosol] + H+ [cytosol] + Phosphate [cytosol] + Putrescine [cytosol] | several | 3.6.3.31 | (WP_036634655.1 and WP_036634657.1 and WP_036634659.1 and WP_036634661.1) or (WP_036636472.1 and WP_036636477.1 and WP_036637689.1 and WP_036639982.1) | -
Agmatine/putrescine antiporter (periplasm) | Putrescine [cytosol] + Agmatine [periplasm] <=> Agmatine [cytosol] + Putrescine [periplasm] | several | - | - | -
Raffinose transport in via proton symport | H+ [extracellular space] + Raffinose [extracellular space] => H+ [cytosol] + Raffinose [cytosol] | several | - | - | -
D-ribose transport via ABC system | ATP [cytosol] + H2O [cytosol] + D-Ribose [extracellular space] => ADP [cytosol] + H+ [cytosol] + Phosphate [cytosol] + D-Ribose [cytosol] | several | 3.6.3.17 | WP_036637269.1 and WP_036637569.1 and WP_081880377.1 | -
Spermidine transport via ABC system | ATP [cytosol] + H2O [cytosol] + Spermidine [extracellular space] => ADP [cytosol] + H+ [cytosol] + Phosphate [cytosol] + Spermidine [cytosol] | several | 3.6.3.31 | (WP_036634655.1 and WP_036634657.1 and WP_036634659.1 and WP_036634661.1) or (WP_036636472.1 and WP_036636477.1 and WP_036637689.1 and WP_036639982.1) | -
Sulfur diffusion | Sulfur [extracellular space] <=> Sulfur [cytosol] | several | - | none (spontaneous) | -
Sulfoacetate transport via ABC system | ATP [cytosol] + H2O [cytosol] + Sulfoacetate [extracellular space] => ADP [cytosol] + H+ [cytosol] + Phosphate [cytosol] + Sulfoacetate [cytosol] | several | - | - | -
Sulfate transport via ABC system | ATP [cytosol] + H2O [cytosol] + Sulfate [extracellular space] => ADP [cytosol] + H+ [cytosol] + Phosphate [cytosol] + Sulfate [cytosol] | several | 3.6.3.25 | WP_036637988.1 and WP_036637991.1 and WP_051909890.1 and WP_081880384.1 | -
Tartrate/succinate antiporter | Succinate [cytosol] + L-tartrate [extracellular space] <=> L-tartrate [cytosol] + Succinate [extracellular space] | several | - | - | -
Trehalose  transport via ABC system | ATP [cytosol] + H2O [cytosol] + Trehalose [extracellular space] => ADP [cytosol] + H+ [cytosol] + Phosphate [cytosol] + Trehalose [cytosol] | several | - | WP_036637269.1 and WP_036637569.1 and WP_081880377.1 | -
Trehalose transport via PEP:Pyr PTS | Phosphoenolpyruvate [cytosol] + Trehalose [extracellular space] => Pyruvate [cytosol] + Alpha,alpha'-Trehalose 6-phosphate [cytosol] | several | 2.7.1.69 | - | -
Thiosulfate transport via ABC system | ATP [cytosol] + H2O [cytosol] + Thiosulfate [extracellular space] => ADP [cytosol] + H+ [cytosol] + Phosphate [cytosol] + Thiosulfate [cytosol] | several | 3.6.3.25 | (WP_036637988.1 and WP_036637991.1 and WP_051909890.1 and WP_081880384.1) or (WP_036637988.1 and WP_051909890.1 and WP_081880280.1 and WP_081880384.1) | -
L-valine transport via ABC system | ATP [cytosol] + H2O [cytosol] + L-Valine [extracellular space] => ADP [cytosol] + H+ [cytosol] + Phosphate [cytosol] + L-Valine [cytosol] | several | - | WP_036634935.1 and WP_036634939.1 and WP_036636519.1 and WP_036636688.1 and WP_036638833.1 | -
Copper transport via ABC system | ATP [cytosol] + H2O [cytosol] + Cu2+ [extracellular space] => ADP [cytosol] + Cu2+ [cytosol] + H+ [cytosol] + Phosphate [cytosol] | several | 3.6.3.4 | - | -
Copper export via ATPase | ATP [cytosol] + Cu2+ [cytosol] + H2O [cytosol] => ADP [cytosol] + H+ [cytosol] + Phosphate [cytosol] + Cu2+ [extracellular space] | several | 3.6.3.4 | WP_036633781.1 | -

Subsystem: Transport